Organism: Maudiozyma saulgeensis. Proteins placed by automatic annotation (unreviewed entries).

Member: purine-nucleoside phosphorylase (EC 2.4.2.1). Genes: KASA_0O04884G (A0A1X7R2X3)
  a purine D-ribonucleoside + phosphate = a purine nucleobase + alpha-D-ribose 1-phosphate [RHEA:19805]

Pathway: purine nucleoside salvage (purine metabolism) in Maudiozyma saulgeensis.
